Pyruvate oxidation in Candidatus Organicella extenuata

Genome GCA_030867835.1 (Verrucomicrobiota); 3 of 10 orthologous groups present.

- AcoB, Pyruvate/2-oxoglutarate/acetoin dehydrogenase complex, dehydrogenase (E1) component, beta subunit (COG0022; EC 1.2.4.1): QTO32_00600 (WMI30410.1, 330 aa), QTO32_00700 (WMI30424.1, 179 aa)
  N(6)-[(R)-lipoyl]-L-lysyl-[protein] + pyruvate + H(+) = N(6)-[(R)-S(8)-acetyldihydrolipoyl]-L-lysyl-[protein] + CO2
- AceF, Pyruvate/2-oxoglutarate dehydrogenase complex, dihydrolipoamide acyltransferase (E2) component (COG0508; EC 2.3.1.12): QTO32_00605 (WMI30411.1, 373 aa)
  N(6)-[(R)-dihydrolipoyl]-L-lysyl-[protein] + acetyl-CoA = N(6)-[(R)-S(8)-acetyldihydrolipoyl]-L-lysyl-[protein] + CoA
- AcoA, TPP-dependent pyruvate or acetoin dehydrogenase subunit alpha (COG1071; EC 1.2.4.1): QTO32_00595 (WMI30409.1, 353 aa), QTO32_00695 (WMI30423.1, 209 aa)
  N(6)-[(R)-lipoyl]-L-lysyl-[protein] + pyruvate + H(+) = N(6)-[(R)-S(8)-acetyldihydrolipoyl]-L-lysyl-[protein] + CO2
Not found in this genome: PorA (COG0674), PorB (COG1013), PorG (COG1014), PorD (COG1144), PflD (COG1882), AceE (COG2609), PDC1 (COG3961)
